Malonyl-CoA biosynthesis in Pelistega ratti

Class: Lipid metabolism. Proteins placed by automatic annotation (unreviewed entries).

Sub-pathway: malonyl-CoA from acetyl-CoA
Step 1 of 1: biotin carboxylase (EC 6.3.4.14). Genes: accC (F9B74_03185, A0A6L9Y4E0)
  N(6)-biotinyl-L-lysyl-[protein] + hydrogencarbonate + ATP = N(6)-carboxybiotinyl-L-lysyl-[protein] + ADP + phosphate + H(+) [RHEA:13501]
Step 1 of 1: acetyl-CoA carboxytransferase (EC 2.1.3.15). Genes: accD (F9B74_08170, A0A6L9Y7F3), accA (F9B74_06195, A0A6L9Y7U7)
  N(6)-carboxybiotinyl-L-lysyl-[protein] + acetyl-CoA = N(6)-biotinyl-L-lysyl-[protein] + malonyl-CoA [RHEA:54728]
